EMBL GEMs Rudaea cellulosilytica DSM 22992: Central Metabolism
Organism: Rudaea cellulosilytica DSM 22992
3 reactions and 5 genes.
The model file names no subsystems; reactions are grouped by the subsystem or pathway that their identifiers have in BiGG, VMH, KEGG or MetaCyc, so a group may be only a fragment of its pathway.

1. Glycerol-3-phosphate dehydrogenase (FAD), EC 1.1.99.5
   FAD + Glycerol 3-phosphate -> Dihydroxyacetone phosphate + FADH2  (cytosol)
   Genes: WP_018972430.1

2. Inositol 2-dehydrogenase, EC 1.1.1.18
   Myo-Inositol + NAD+ -> H+ + NADH + 2-Inosose  (cytosol)
   Genes: WP_018971883.1 or WP_018973536.1 or WP_018973541.1

3. 3-oxoacid CoA-transferase (Succinyl-CoA: acetoacetate), EC 2.8.3.5
   Acetoacetate + Succinyl-CoA -> Acetoacetyl-CoA + Succinate  (cytosol)
   Genes: WP_018974367.1

Genes: WP_018972430.1, WP_018971883.1, WP_018973536.1, WP_018973541.1, WP_018974367.1